# Cell cycle organisation > cell cycle control > cyclin-dependent regulation > cyclin activities > cyclin (CYL1)

Organism: Tarenaya hassleriana
Source: MapMan bin assignment (PLAZA 5.0)

Genes assigned to this bin (2):
- THA.LOC104807263
- THA.LOC104807591

Identifier: 13.1.1.1.10
Parent bin: Cell cycle organisation > cell cycle control > cyclin-dependent regulation > cyclin activities
